Mismatch repair - Frateuria soli
KEGG pathway fsg03430
Organism: Frateuria soli (Prokaryotes > Bacteria > other Gammaproteobacteria > Frateuria)
The steps and any description are KEGG's general ones. This genome's genes are matched to them by orthology.
Class: Genetic Information Processing > Replication and repair

DNA mismatch repair (MMR) is a highly conserved biological pathway that plays a key role in maintaining genomic stability. MMR corrects DNA mismatches generated during DNA replication, thereby preventing mutations from becoming permanent in dividing cells. MMR also suppresses homologous recombination and was recently shown to play a role in DNA damage signaling. Defects in MMR are associated with genome-wide instability, predisposition to certain types of cancer including HNPCC, resistance to certain chemotherapeutic agents, and abnormalities in meiosis and sterility in mammalian systems. The Escherichia coli MMR pathway has been extensively studied and is well characterized. In E. coli, the mismatch-activated MutS-MutL-ATP complex licenses MutH to incise the nearest unmethylated GATC sequence. UvrD and an exonuclease generate a gap. This gap is filled by pol III and DNA ligase. The GATC sites are then methylated by Dam. Several human MMR proteins have been identified based on their homology to E. coli MMR proteins. These include human homologs of MutS and MutL. Although E. coli MutS and MutL proteins are homodimers, human MutS and MutL homologs are heterodimers. The role of hemimethylated dGATC sites as a signal for strand discrimination is not conserved from E. coli to human. Human MMR is presumed to be nick-directed in vivo, and is thought to discriminate daughter and template strands using a strand-specific nick.

Genes:
  mutS (LQ771_10725): DNA mismatch repair protein MutS [K03555]
  mutL (LQ771_04230): DNA mismatch repair endonuclease MutL [K03572]
  LQ771_13280: ATP-dependent DNA helicase [K03657; EC 5.6.2.4]
  sbcB (LQ771_07675): exodeoxyribonuclease I [K01141; EC 3.1.11.1]
  xseA (LQ771_05625): exodeoxyribonuclease VII large subunit [K03601; EC 3.1.11.6]
  LQ771_11480: exodeoxyribonuclease VII small subunit [K03602; EC 3.1.11.6]
  recJ (LQ771_07560): single-stranded-DNA-specific exonuclease RecJ [K07462; EC 3.1.-.-]
  ssb (LQ771_01710): single-stranded DNA-binding protein [K03111]
  dnaE (LQ771_11455): DNA polymerase III subunit alpha [K02337; EC 2.7.7.7]
  dnaN (LQ771_14980): DNA polymerase III subunit beta [K02338; EC 2.7.7.7]
  dnaX (LQ771_08860): DNA polymerase III subunit gamma/tau [K02343; EC 2.7.7.7]
  holA (LQ771_09170): DNA polymerase III subunit delta [K02340; EC 2.7.7.7]
  holB (LQ771_08750): DNA polymerase III subunit delta' [K02341; EC 2.7.7.7]
  dnaQ (LQ771_08060): DNA polymerase III subunit epsilon [K02342; EC 2.7.7.7]
  LQ771_01995: DNA polymerase III subunit chi [K02339; EC 2.7.7.7]
  ligA (LQ771_07705): NAD-dependent DNA ligase LigA [K01972; EC 6.5.1.2]
  ligB (LQ771_13465): NAD-dependent DNA ligase LigB [K01972; EC 6.5.1.2]
